7,8-dihydroneopterin triphosphate biosynthesis in Metallosphaera sedula

Class: Cofactor biosynthesis. Proteins placed by automatic annotation (unreviewed entries).

Sub-pathway: 7,8-dihydroneopterin triphosphate from GTP
Step 1 of 1: GTP cyclohydrolase I (EC 3.5.4.16). Genes: folE (DFR88_10220, A0A4D8RW27)
  GTP + H2O = 7,8-dihydroneopterin 3'-triphosphate + formate + H(+) [RHEA:17473]
